[NiFe] hydrogenase maturation in [Eubacterium] cellulosolvens 6

Class: Protein modification. Proteins placed by automatic annotation (unreviewed entries).

Member. Genes: EubceDRAFT1_0950 (I5ASK3)
  C-terminal L-cysteinyl-[HypE protein] + carbamoyl phosphate + ATP + H2O = C-terminal S-carboxamide-L-cysteinyl-[HypE protein] + AMP + phosphate + diphosphate + H(+) [RHEA:55636]
